One subsystem of Hypericibacter-adhaerens (paromita98/RECONSTRUCTION-OF-GENOME-SCALE-METABOLIC-MODEL), a genome-scale metabolic model of Hypericibacter adhaerens: 7 reactions.

- H2O + Retinol palmitate <-> H+ + Palmitate + Retinol in the cytosol. Retinyl-palmitate palmitohydrolase (EC 3.1.1.1), no gene assigned.
- H2O + Cocaine <-> H+ + Benzoate + Methyl ecgonine in the cytosol. cocaine benzoylhydrolase (EC 3.1.1.1), no gene assigned.
- H2O + Lidocaine <-> H+ + 2,6-DMA + N,N-Diethylglycine in the cytosol. Lidocaine amidohydrolase (EC 3.1.1.1), no gene assigned.
- H2O + Monoethylglycinexylidide <-> H+ + N-Ethylglycine + 2,6-DMA in the cytosol. Monoethylglycinexylidide amidohydrolase (EC 3.1.1.1), no gene assigned.
- H2O + Capecitabine -> CO2 + 5'-Deoxy-5-fluorocytidine + 1-Pentanol in the cytosol. capecitabine hydrolase (EC 3.1.1.1), no gene assigned.
- H2O + Irinotecan <-> H+ + SN-38 + 1,4'-Bipiperidine-1'-carboxylic acid in the cytosol. rxn12028 (EC 3.1.1.1), no gene assigned.
- H2O + NPC <-> H+ + SN-38 + 4-Amino-1-piperidinecarboxylic acid in the cytosol. rxn12030 (EC 3.1.1.1), no gene assigned.

Subsystem: retinol biosynthesis